Path2Models BMID000000140805: genome-scale metabolic model of Serratia proteamaculans (strain 568)
Generated automatically from KEGG and MetaCyc with the SuBliMinaL Toolbox for the Path2Models project (PMID 24180668). The file also holds 2241 placeholder transport steps without genes, one for each metabolite, which are not listed.

The model has 2417 reactions, 4419 metabolites and 2244 genes. Metabolites by compartment: intracellular 2193, extracellular 2193, biomass 33.
The model assigns no subsystems; reactions are grouped by the KEGG pathway of their KEGG reaction, so a group may be only a fragment of its pathway. Arrows are two-way because the pipeline did not curate directions.

Subsystems (reactions, genes):
- Reactions with no subsystem: 943, 742
- Purine metabolism: 115, 157
- Pyrimidine metabolism: 83, 99
- Arginine and proline metabolism: 76, 116
- Glycolysis / Gluconeogenesis: 48, 109
- Cysteine and methionine metabolism: 48, 79
- Amino sugar and nucleotide sugar metabolism: 46, 86
- Pyruvate metabolism: 45, 99
- Glycine, serine and threonine metabolism: 42, 77
- Fatty acid degradation: 35, 50
- Glycerophospholipid metabolism: 34, 51
- Pentose phosphate pathway: 33, 83
- Alanine, aspartate and glutamate metabolism: 33, 68
- Starch and sucrose metabolism: 32, 49
- Galactose metabolism: 32, 44
- Glyoxylate and dicarboxylate metabolism: 32, 66
- Ubiquinone and other terpenoid-quinone biosynthesis: 32, 38
- Porphyrin and chlorophyll metabolism: 32, 39
- Phenylalanine, tyrosine and tryptophan biosynthesis: 32, 51
- Methane metabolism: 31, 82
- Carbon fixation pathways in prokaryotes: 30, 85
- Fatty acid biosynthesis: 29, 27
- Nicotinate and nicotinamide metabolism: 29, 38
- Folate biosynthesis: 29, 31
- Benzoate degradation: 28, 62
- One carbon pool by folate: 27, 30
- Phenylalanine metabolism: 27, 70
- Citrate cycle (TCA cycle): 26, 53
- Fructose and mannose metabolism: 25, 50
- Fatty acid elongation: 25, 23
- Aminoacyl-tRNA biosynthesis: 25, 55
- Butanoate metabolism: 24, 65
- Tyrosine metabolism: 24, 51
- Nitrogen metabolism: 24, 63
- Valine, leucine and isoleucine biosynthesis: 24, 39
- Valine, leucine and isoleucine degradation: 22, 24
- Glutathione metabolism: 22, 42
- Pentose and glucuronate interconversions: 21, 34
- Carbon fixation in photosynthetic organisms: 20, 52
- Propanoate metabolism: 20, 43
- Pantothenate and CoA biosynthesis: 20, 48
- Histidine metabolism: 20, 31
- Lipopolysaccharide biosynthesis: 20, 29
- Vitamin B6 metabolism: 18, 17
- Inositol phosphate metabolism: 17, 21
- Biotin metabolism: 17, 28
- Ascorbate and aldarate metabolism: 16, 21
- Lysine degradation: 16, 33
- Terpenoid backbone biosynthesis: 16, 24
- Sulfur metabolism: 16, 29
- Lysine biosynthesis: 16, 32
- Tryptophan metabolism: 15, 26
- Glycerolipid metabolism: 15, 28
- Selenocompound metabolism: 15, 29
- Thiamine metabolism: 15, 18
- Biosynthesis of unsaturated fatty acids: 14, 30
- Peptidoglycan biosynthesis: 14, 24
- Riboflavin metabolism: 14, 23
- Aminobenzoate degradation: 13, 20
- beta-Alanine metabolism: 11, 22
- Cyanoamino acid metabolism: 10, 20
- Xylene degradation: 10, 20
- Dioxin degradation: 9, 21
- Styrene degradation: 8, 7
- Chlorocyclohexane and chlorobenzene degradation: 8, 4
- alpha-Linolenic acid metabolism: 8, 12
- D-Glutamine and D-glutamate metabolism: 7, 21
- C5-Branched dibasic acid metabolism: 7, 23
- Ether lipid metabolism: 7, 3
- Toluene degradation: 7, 12
- Chloroalkane and chloroalkene degradation: 7, 8
- Taurine and hypotaurine metabolism: 6, 17
- Phosphonate and phosphinate metabolism: 6, 9
- Streptomycin biosynthesis: 6, 10
- Lipoic acid metabolism: 6, 4
- Steroid degradation: 6, 0
- Tropane, piperidine and pyridine alkaloid biosynthesis: 5, 13
- Caprolactam degradation: 5, 11
- Phenylpropanoid biosynthesis: 5, 2
- Glucosinolate biosynthesis: 4, 5
- Geraniol degradation: 4, 5
- Atrazine degradation: 4, 4
- Arachidonic acid metabolism: 4, 9
- Limonene and pinene degradation: 4, 6
- Synthesis and degradation of ketone bodies: 3, 5
- Biosynthesis of siderophore group nonribosomal peptides: 3, 8
- Butirosin and neomycin biosynthesis: 3, 10
- Sphingolipid metabolism: 3, 3
- Nitrotoluene degradation: 3, 2
- Penicillin and cephalosporin biosynthesis: 2, 4
- Novobiocin biosynthesis: 2, 7
- Isoquinoline alkaloid biosynthesis: 2, 5
- Polycyclic aromatic hydrocarbon degradation: 2, 5
- Fluorobenzoate degradation: 2, 1
- D-Alanine metabolism: 2, 23
- Polyketide sugar unit biosynthesis: 2, 4
- Naphthalene degradation: 2, 4
- Ethylbenzene degradation: 2, 6
- Linoleic acid metabolism: 2, 4
- Glycosphingolipid biosynthesis - ganglio series: 2, 2
- Retinol metabolism: 2, 2
- Glycosaminoglycan degradation: 2, 2
- Benzoxazinoid biosynthesis: 1, 3
- Biosynthesis of vancomycin group antibiotics: 1, 2
- Tetracycline biosynthesis: 1, 4
- Aflatoxin biosynthesis: 1, 4
- Biosynthesis of type II polyketide products: 1, 6
- Zeatin biosynthesis: 1, 1
- Biosynthesis of ansamycins: 1, 2
- Bisphenol degradation: 1, 1
- Indole alkaloid biosynthesis: 1, 1

Biomass reaction BIOMASS_REACTION: glycine + L-tyrosine zwitterion + L-aspartate(1-) + L-lysinium(1+) + L-threonine zwitterion + L-isoleucine zwitterion + L-leucine zwitterion + L-valine zwitterion + L-argininium(1+) + L-asparagine zwitterion + glutamate(1-) + L-glutamine zwitterion + L-proline + L-histidine zwitterion + L-alanine zwitterion + L-serine + L-cysteine zwitterion + L-methionine zwitterion + L-phenylalanine + L-tryptophan zwitterion + AMP + GMP(3-) + CMP + UMP(2-) + dAMP + dGMP(2-) + dCMP(2-) + dTMP + glycogen + ATP => ADP + phosphate + biomass